Cytip
Organism: Mus musculus (translated from human by orthology)
Evidence: text mining, prediction, high-throughput screens or automatic expansion of pathway diagrams; not curated as such by hand
Identifier: Q91VY6
Protein name: Cytohesin-interacting protein

Text-mined or predicted regulation:
- Transcription factors without a cited paper, each regulates transcription of Cytip: Atf2, Batf, Bcl6, Cebpg, Crem, Kmt2a, Maf, Meis1, Nfatc1, Nr4a1, Rbpj, Spib, Stat1, Stat5a, Stat5b, Znf207, Zzz3 [ReMap, DoRothEA confidence D]; Bcl11a, Mef2a, Mef2c [ENCODE-distal, ReMap, DoRothEA confidence D]; Cebpa, Ctcf, Egr1, Ets1, Foxa1, Gata2, Gata3, Tal1, Tfap2c [PAZAR, DoRothEA confidence D]; Cebpb, Ebf1, Hdac2, Max, Nanog, Pou5f1, Rad21, Sp1, Usf2 [ENCODE-distal]; Fos [ARACNe-GTEx, ENCODE-distal, PAZAR, DoRothEA confidence D]; Irf4, Tbx21 [ARACNe-GTEx, ReMap, DoRothEA confidence C]; Myc [RegNetwork, TRED, DoRothEA confidence D]; Runx1 [HOCOMOCO, JASPAR, PAZAR, DoRothEA confidence C]; Runx3 [ARACNe-GTEx, HOCOMOCO, ReMap, DoRothEA confidence B]; Spi1 [ARACNe-GTEx, PAZAR, ReMap, DoRothEA confidence B]